Organism: [Mycoplasma] phocae. Proteins placed by automatic annotation (unreviewed entries).

Member: glycerol-3-phosphate dehydrogenase [NAD(P)(+)] (EC 1.1.1.94); glycerol-3-phosphate dehydrogenase (NAD(+)) (EC 1.1.1.8). Genes: gpsA (DA803_01320, A0A2Z5IR65)
  sn-glycerol 3-phosphate + NAD(+) = dihydroxyacetone phosphate + NADH + H(+) [RHEA:11092]
  sn-glycerol 3-phosphate + NADP(+) = dihydroxyacetone phosphate + NADPH + H(+) [RHEA:11096]

Pathway: glycerophospholipid metabolism (membrane lipid metabolism) in [Mycoplasma] phocae.
